Organism: Eudromia elegans. Proteins placed by automatic annotation (unreviewed entries).

Sub-pathway: (R)-lactate from methylglyoxal
Step 1 of 2: lactoylglutathione lyase (EC 4.4.1.5). Genes: Glo1 (EUDELE_R09114, A0A7K7UWC8)
  (R)-S-lactoylglutathione = methylglyoxal + glutathione [RHEA:19069]

Pathway: methylglyoxal degradation (secondary metabolite metabolism) in Eudromia elegans.
